Target: Ttpa
Organism: Mus musculus (translated from human by orthology)
Evidence: text mining, prediction, high-throughput screens or automatic expansion of pathway diagrams; not curated as such by hand
Identifier: Q8BWP5
Protein name: Alpha-tocopherol transfer protein

Text-mined or predicted regulation:
- Nr1h3 (Oxysterols receptor LXR-alpha) induces transcription of Ttpa [ExTRI; PMID 24231105]
- Transcription factors without a cited paper, each regulates transcription of Ttpa: Ctcf, Foxa1, Hnf4a [PAZAR, DoRothEA confidence D]; Prdm14 [HOCOMOCO, PAZAR, DoRothEA confidence C]